Thiamine diphosphate biosynthesis in Gordonia soli NBRC 108243

Class: Cofactor biosynthesis. Proteins placed by automatic annotation (unreviewed entries).

Sub-pathway: 4-amino-2-methyl-5-diphosphomethylpyrimidine from 5-amino-1-(5-phospho-D-ribosyl)imidazole
Step 2 of 3: hydroxymethylpyrimidine kinase (EC 2.7.1.49); phosphooxymethylpyrimidine kinase (EC 2.7.4.7). Genes: thiD (GS4_38_00440, M0QPY3)
  4-amino-5-hydroxymethyl-2-methylpyrimidine + ATP = 4-amino-2-methyl-5-(phosphooxymethyl)pyrimidine + ADP + H(+) [RHEA:23096]
  4-amino-2-methyl-5-(phosphooxymethyl)pyrimidine + ATP = 4-amino-2-methyl-5-(diphosphooxymethyl)pyrimidine + ADP [RHEA:19893]

Sub-pathway: 4-methyl-5-(2-phosphoethyl)-thiazole from 5-(2-hydroxyethyl)-4-methylthiazole
Step 1 of 1: hydroxyethylthiazole kinase (EC 2.7.1.50). Genes: thiM (GS4_26_01590, M0QN45)
  5-(2-hydroxyethyl)-4-methylthiazole + ATP = 4-methyl-5-(2-phosphooxyethyl)-thiazole + ADP + H(+) [RHEA:24212]

Sub-pathway: thiamine phosphate from 4-amino-2-methyl-5-diphosphomethylpyrimidine and 4-methyl-5-(2-phosphoethyl)-thiazole
Step 1 of 1: thiamine phosphate synthase (EC 2.5.1.3). Genes: thiE (GS4_08_01210, M0QGV5)
  2-[(2R,5Z)-2-carboxy-4-methylthiazol-5(2H)-ylidene]ethyl phosphate + 4-amino-2-methyl-5-(diphosphooxymethyl)pyrimidine + 2 H(+) = thiamine phosphate + CO2 + diphosphate [RHEA:47844]
  2-(2-carboxy-4-methylthiazol-5-yl)ethyl phosphate + 4-amino-2-methyl-5-(diphosphooxymethyl)pyrimidine + 2 H(+) = thiamine phosphate + CO2 + diphosphate [RHEA:47848]
  4-methyl-5-(2-phosphooxyethyl)-thiazole + 4-amino-2-methyl-5-(diphosphooxymethyl)pyrimidine + H(+) = thiamine phosphate + diphosphate [RHEA:22328]

Sub-pathway: thiamine diphosphate from thiamine phosphate
Step 1 of 1: thiamine-phosphate kinase (EC 2.7.4.16). Genes: thiL (GS4_02_00180, M0QCG8)
  thiamine phosphate + ATP = thiamine diphosphate + ADP [RHEA:15913]

Not placed at a step:
Member: pyridoxal kinase (EC 2.7.1.35). Genes: thiD (GS4_33_00460, M0QPN0)
  pyridoxal + ATP = pyridoxal 5'-phosphate + ADP + H(+) [RHEA:10224]
Member: phosphomethylpyrimidine synthase (EC 4.1.99.17). Genes: thiC (GS4_38_00450, M0QQG2)
  5-amino-1-(5-phospho-beta-D-ribosyl)imidazole + S-adenosyl-L-methionine = 4-amino-2-methyl-5-(phosphooxymethyl)pyrimidine + CO + 5'-deoxyadenosine + formate + L-methionine + 3 H(+) [RHEA:24840]
Member: thiazole synthase (EC 2.8.1.10). Genes: thiG (GS4_08_01180, M0QG25)
  [ThiS sulfur-carrier protein]-C-terminal-Gly-aminoethanethioate + 2-iminoacetate + 1-deoxy-D-xylulose 5-phosphate = [ThiS sulfur-carrier protein]-C-terminal Gly-Gly + 2-[(2R,5Z)-2-carboxy-4-methylthiazol-5(2H)-ylidene]ethyl phosphate + 2 H2O + H(+) [RHEA:26297]
